Organism: Populus trichocarpa
Source: MapMan bin assignment (PLAZA 5.0)

Genes assigned to this bin (7):
LOC127904282, LOC18105281, LOC18105282, LOC18106472, LOC7487799, LOC7487800, LOC7491285

MapMan bin: Cell wall organisation > cell wall proteins > hydroxyproline-rich glycoprotein activities > proline-rich protein activities > glycoprotein
Identifier: 21.4.1.2.1
Parent bin: Cell wall organisation > cell wall proteins > hydroxyproline-rich glycoprotein activities > proline-rich protein activities
